Valine, leucine, and isoleucine metabolism in Staphylococcus simiae CCM 7213
Subsystem of EMBL GEMs Staphylococcus simiae CCM 7213, a genome-scale metabolic model of Staphylococcus simiae CCM 7213. It holds 14 reactions and 11 genes.
The model file names no subsystems; reactions are grouped by the subsystem or pathway that their identifiers have in BiGG, VMH, KEGG or MetaCyc, so a group may be only a fragment of its pathway.

reaction | equation | compartment | EC | gene rule | PMID
ACLS: Acetolactate synthase | H+ + 2 Pyruvate => (S)-2-Acetolactate + CO2 | cytosol | 2.2.1.6 | WP_002464771.1 and WP_002464772.1 | -
DHAD1: Dihydroxy-acid dehydratase (2,3-dihydroxy-3-methylbutanoate) | (R)-2,3-Dihydroxy-3-methylbutanoate => 3-Methyl-2-oxobutanoate + H2O | cytosol | 4.2.1.9 | WP_002464773.1 | -
IPPS: 2-isopropylmalate synthase | 3-Methyl-2-oxobutanoate + Acetyl-CoA + H2O => 3-Carboxy-3-hydroxy-4-methylpentanoate + CoA + H+ | cytosol | 2.3.3.13 | WP_002464768.1 | -
IPPMIb: 2-isopropylmalate hydratase | 2-Isopropylmaleate + H2O <=> 3-Carboxy-3-hydroxy-4-methylpentanoate | cytosol | 4.2.1.33 | WP_002464765.1 and WP_002464766.1 | -
VALTA: Valine transaminase | 2-Oxoglutarate + L-Valine <=> 3-Methyl-2-oxobutanoate + L-Glutamate | cytosol | 2.6.1.6 | WP_002464127.1 | -
ILETA: Isoleucine transaminase | 2-Oxoglutarate + L-Isoleucine <=> (S)-3-Methyl-2-oxopentanoate + L-Glutamate | cytosol | 2.6.1.42 | WP_002464127.1 | -
LEUTA: Leucine transaminase | 2-Oxoglutarate + L-Leucine <=> 4-Methyl-2-oxopentanoate + L-Glutamate | cytosol | 2.6.1.67 | WP_002464127.1 | -
IPMD: 3-isopropylmalate dehydrogenase | 3-Carboxy-2-hydroxy-4-methylpentanoate + NAD+ => 3-Carboxy-4-methyl-2-oxopentanoate + H+ + NADH | cytosol | 1.1.1.85 | WP_002464767.1 | -
OMCDC: 2-Oxo-4-methyl-3-carboxypentanoate decarboxylation | 3-Carboxy-4-methyl-2-oxopentanoate + H+ => 4-Methyl-2-oxopentanoate + CO2 | cytosol | 1.1.1.85 | WP_002464767.1 (can also be spontaneous) | -
IPPMIa: 3-isopropylmalate dehydratase | 3-Carboxy-2-hydroxy-4-methylpentanoate <=> 2-Isopropylmaleate + H2O | cytosol | 4.2.1.33 | WP_002464765.1 and WP_002464766.1 | -
THRD_L: L-threonine deaminase | L-Threonine => 2-Oxobutanoate + Ammonium | cytosol | 4.3.1.19 | WP_002463815.1 or WP_002464764.1 | -
ACHBS: 2-aceto-2-hydroxybutanoate synthase | 2-Oxobutanoate + H+ + Pyruvate => (S)-2-Aceto-2-hydroxybutanoate + CO2 | cytosol | 2.2.1.6 | WP_002464771.1 and WP_002464772.1 | -
KARA2: Ketol-acid reductoisomerase (2-Acetolactate) | (S)-2-Aceto-2-hydroxybutanoate + H+ + NADPH <=> (R)-2,3-Dihydroxy-3-methylpentanoate + NADP+ | cytosol | 1.1.1.86 | WP_088177508.1 | -
DHAD2: Dihydroxy-acid dehydratase (2,3-dihydroxy-3-methylpentanoate) | (R)-2,3-Dihydroxy-3-methylpentanoate => (S)-3-Methyl-2-oxopentanoate + H2O | cytosol | 4.2.1.9 | WP_002464773.1 | -

Genes: WP_002464771.1, WP_002464772.1, WP_002464773.1, WP_002464127.1, WP_002464767.1, WP_002464765.1, WP_002464766.1, WP_002464768.1, WP_088177508.1, WP_002463815.1, WP_002464764.1